One subsystem of YL32 (AGStecher/OMM12-Resource), a genome-scale metabolic model of Enterocloster clostridioformis: 6 reactions and 3 genes.

- H2O + PPi -> 2 Phosphate + H+ in the cytosol. diphosphate phosphohydrolase (EC 3.6.1.1), encoded by QQQ98851_1.
- H2O + Triphosphate -> PPi + Phosphate + H+ in the cytosol. Triphosphate phosphohydrolase (EC 3.6.1.1), encoded by QQQ98851_1.
- PRPP + Adenine -> PPi + H+ + AMP in the cytosol. AMP:diphosphate phospho-D-ribosyltransferase (EC 2.4.2.7), encoded by QQR03571_1.
- PRPP + Guanine -> PPi + H+ + GMP in the cytosol. GMP:diphosphate 5-phospho-alpha-D-ribosyltransferase (EC 2.4.2.7), encoded by QQR03216_1 or QQR03571_1.
- PRPP + 5-Amino-4-imidazolecarboxyamide -> PPi + H+ + AICAR in the cytosol. 1-(5'-Phosphoribosyl)-5-amino-4-imidazolecarboxamide:pyrophosphate phosphoribosyltransferase (EC 2.4.2.7), encoded by QQR03571_1.
- PPi + H+ + AICAR <-> PRPP + C04051 in the cytosol. adenine phosphoribosyltransferase (EC 2.4.2.7), encoded by QQR03571_1.

Genes: QQQ98851_1, QQR03571_1, QQR03216_1

Subsystem: (aminomethyl)phosphonate degradation